Osmoregulated periplasmic glucan (OPG) biosynthesis in Stenotrophomonas beteli

Class: Glycan metabolism. Proteins placed by automatic annotation (unreviewed entries).

Other members. Genes: opgD (ARC23_16745, A0A0R0B1G4), opgH (ARC23_13155, A0A0R0B6L8)
